Organism: Salix purpurea
Source: PlantRegMap
Method: promoter motif matches that lie in conserved elements or pass the FunTFBS conservation filter

Targets with a functional binding site (FunTFBS) (14):
SapurV1A.0023s0600, SapurV1A.0362s0030, SapurV1A.0597s0060, SapurV1A.0474s0270, SapurV1A.0339s0020, SapurV1A.0167s0310, SapurV1A.0004s0470, SapurV1A.0231s0130, SapurV1A.0317s0400, SapurV1A.0122s0490, SapurV1A.1977s0020, SapurV1A.0081s0470, SapurV1A.0081s0710, SapurV1A.0367s0100

Targets with a motif in a conserved element (126):
SapurV1A.0001s0760, SapurV1A.0006s0930, SapurV1A.0009s0490, SapurV1A.0009s0690, SapurV1A.0010s1140, SapurV1A.0015s0070, SapurV1A.0016s0670, SapurV1A.0017s1050, SapurV1A.0018s0700, SapurV1A.0018s0800, SapurV1A.0020s0610, SapurV1A.0023s0030, SapurV1A.0027s0230, SapurV1A.0029s0290, SapurV1A.0041s0600, SapurV1A.0042s0280, SapurV1A.0043s0310, SapurV1A.0052s0150, SapurV1A.0052s0160, SapurV1A.0072s0130, SapurV1A.0072s0220, SapurV1A.0079s0430, SapurV1A.0093s0350, SapurV1A.0105s0150, SapurV1A.0108s0130,
SapurV1A.0111s0120, SapurV1A.0158s0310, SapurV1A.0167s0030, SapurV1A.0167s0060, SapurV1A.0168s0280, SapurV1A.0178s0140, SapurV1A.0179s0250, SapurV1A.0181s0080, SapurV1A.0183s0130, SapurV1A.0188s0010, SapurV1A.0188s0250, SapurV1A.0218s0370, SapurV1A.0232s0020, SapurV1A.0239s0210, SapurV1A.0243s0060, SapurV1A.0251s0180, SapurV1A.0271s0120, SapurV1A.0279s0350, SapurV1A.0282s0030, SapurV1A.0285s0040, SapurV1A.0301s0010, SapurV1A.0304s0130, SapurV1A.0308s0080, SapurV1A.0314s0340, SapurV1A.0326s0080,
SapurV1A.0329s0180, SapurV1A.0338s0140, SapurV1A.0340s0280, SapurV1A.0361s0030, SapurV1A.0394s0130, SapurV1A.0394s0140, SapurV1A.0394s0150, SapurV1A.0413s0150, SapurV1A.0416s0100, SapurV1A.0416s0120, SapurV1A.0418s0260, SapurV1A.0419s0290, SapurV1A.0425s0180, SapurV1A.0429s0200, SapurV1A.0433s0050, SapurV1A.0433s0250, SapurV1A.0453s0270, SapurV1A.0480s0270, SapurV1A.0491s0040, SapurV1A.0532s0080, SapurV1A.0540s0120, SapurV1A.0544s0290, SapurV1A.0547s0030, SapurV1A.0565s0010, SapurV1A.0595s0040,
SapurV1A.0598s0030, SapurV1A.0607s0080, SapurV1A.0630s0060, SapurV1A.0636s0090, SapurV1A.0649s0040, SapurV1A.0650s0160, SapurV1A.0659s0050, SapurV1A.0661s0040, SapurV1A.0667s0200, SapurV1A.0678s0090, SapurV1A.0710s0180, SapurV1A.0751s0220, SapurV1A.0755s0110, SapurV1A.0785s0030, SapurV1A.0786s0020, SapurV1A.0823s0040, SapurV1A.0863s0020, SapurV1A.0868s0020, SapurV1A.0892s0020, SapurV1A.0902s0060, SapurV1A.0923s0100, SapurV1A.1055s0170, SapurV1A.1058s0080, SapurV1A.1069s0100, SapurV1A.1098s0050,
SapurV1A.1165s0060, SapurV1A.1195s0110, SapurV1A.1228s0040, SapurV1A.1296s0040, SapurV1A.1322s0040, SapurV1A.1347s0020, SapurV1A.1426s0030, SapurV1A.1449s0020, SapurV1A.1463s0020, SapurV1A.1518s0090, SapurV1A.1671s0030, SapurV1A.1984s0010, SapurV1A.2088s0010, SapurV1A.2193s0010, SapurV1A.2785s0010, SapurV1A.2841s0010, SapurV1A.2919s0010, SapurV1A.2934s0010, SapurV1A.3197s0020, SapurV1A.3539s0010, SapurV1A.3552s0010, SapurV1A.3775s0020, SapurV1A.3907s0010, SapurV1A.3907s0020, SapurV1A.4666s0020,
SapurV1A.6357s0010

Regulon: SapurV1A.0256s0010 targets
